Organism: Populus trichocarpa
Source: MapMan bin assignment (PLAZA 5.0)

Genes assigned to this bin (1):
- LOC7480765 (UDP-glucose:glycoprotein glucosyltransferase)

MapMan bin: Protein homeostasis > protein quality control > ER Quality Control (ERQC) machinery > calnexin/calreticulin chaperone system > UDP-glucose glycoprotein glucosyltransferase (UGGT)
Identifier: 19.1.1.1.2
Parent bin: Protein homeostasis > protein quality control > ER Quality Control (ERQC) machinery > calnexin/calreticulin chaperone system
